# Vitamin B6 metabolism - Butyrate-producing bacterium SS3/4
KEGG pathway bprs00750
Organism: Butyrate-producing bacterium SS3/4 (Prokaryotes > Bacteria > Clostridia > unclassified Eubacteriales)
Genes are placed on KEGG's reference pathway by orthology. The organism may not use every step.
Class: Metabolism > Metabolism of cofactors and vitamins

[Reactions]
2-Oxo-3-hydroxy-4-phosphobutanoate <=> O-Phospho-4-hydroxy-L-threonine. O-Phospho-4-hydroxy-L-threonine + 2-Oxoglutarate <=> 2-Oxo-3-hydroxy-4-phosphobutanoate + L-Glutamate (R05085, EC 2.6.1.52). Catalysed by phosphoserine aminotransferase: CK3_17380.
O-Phospho-4-hydroxy-L-threonine => 4-Hydroxy-L-threonine. O-Phospho-4-hydroxy-L-threonine + H2O <=> 4-Hydroxy-L-threonine + Orthophosphate (R05086, EC 4.2.3.1). Catalysed by threonine synthase: CK3_00670.
Pyridoxal => Pyridoxal phosphate. ATP + Pyridoxal <=> ADP + Pyridoxal phosphate (R00174, EC 2.7.1.35). Catalysed by pyridoxine kinase: CK3_28590.
Pyridoxine => Pyridoxine phosphate. ATP + Pyridoxine <=> ADP + Pyridoxine phosphate (R01909, EC 2.7.1.35). Catalysed by pyridoxine kinase: CK3_28590.
Pyridoxamine => Pyridoxamine phosphate. ATP + Pyridoxamine <=> ADP + Pyridoxamine phosphate (R02493, EC 2.7.1.35). Catalysed by pyridoxine kinase: CK3_28590.
